Dimethylallyl diphosphate biosynthesis in Paranoxybacillus vitaminiphilus

Class: Isoprenoid biosynthesis. Proteins placed by automatic annotation (unreviewed entries).

Sub-pathway: dimethylallyl diphosphate from (2E)-4-hydroxy-3-methylbutenyl diphosphate
Step 1 of 1: 4-hydroxy-3-methylbut-2-enyl diphosphate reductase (EC 1.17.7.4). Genes: ispH (B0I26_102413, A0A327YN80)
  dimethylallyl diphosphate + 2 oxidized [2Fe-2S]-[ferredoxin] + H2O = (2E)-4-hydroxy-3-methylbut-2-enyl diphosphate + 2 reduced [2Fe-2S]-[ferredoxin] + 2 H(+) [RHEA:24825]
  isopentenyl diphosphate + 2 oxidized [2Fe-2S]-[ferredoxin] + H2O = (2E)-4-hydroxy-3-methylbut-2-enyl diphosphate + 2 reduced [2Fe-2S]-[ferredoxin] + 2 H(+) [RHEA:24488]
